Organism: Calamus simplicifolius
Source: MapMan bin assignment (PLAZA 5.0)

Lipid exporter (2):
CALSI_Maker00039946, CALSI_Maker00029983

Cuticular lipid transfer accessory factor (1):
CALSI_Maker00008455

MapMan bin: Cell wall organisation > cutin and suberin > export
Identifier: 21.9.4
Parent bin: Cell wall organisation > cutin and suberin
Child terms with annotated genes: Cell wall organisation > cutin and suberin > export > suberin/cutin lipid exporter (DSO) (2); Cell wall organisation > cutin and suberin > export > cuticular lipid transfer accessory factor (LTPG) (1)
